Propanoate metabolism in Butyrivibrio sp. CAG:318 (metagenomic species pangenome msp_0294)
Subsystem of Gut microbiome atlas model msp_0294, a genome-scale metabolic model of Butyrivibrio sp. CAG:318 (metagenomic species pangenome msp_0294). It holds 10 reactions.
The model file names no subsystems; reactions are grouped by the subsystem or pathway that their identifiers have in BiGG, VMH, KEGG or MetaCyc, so a group may be only a fragment of its pathway.

1. Malonyl-CoA:pyruvate carboxyltransferase, EC 2.1.3.1
   Pyruvate + Malonyl-CoA ⇌ Acetyl-CoA + Oxaloacetate  (cytosol)

2. Acetoacetyl-CoA:acetate CoA-transferase, EC 2.8.3.8
   Acetate + Acetoacetyl-CoA ⇌ Acetyl-CoA + Acetoacetate  (cytosol)

3. Glycerone-phosphate phospho-lyase, EC 4.2.3.3
   Glycerone-phosphate → Phosphate + H+ + 2-Oxopropanal  (cytosol)

4. Propane-1,2-diol:NAD+ oxidoreductase, EC 1.1.1.77
   NADH + H+ + L-Lactaldehyde → NAD + 1,2-Propanediol  (cytosol)

5. Propane-1,3-diol:NAD+ 1-oxidoreductase, EC 1.1.1.202
   NADH + H+ + Propanal → NAD + Optal  (cytosol)

6. Acetyl-CoA:formate C-acetyltransferase, EC 2.3.1.54
   CoA + 2-Oxobutyrate → Formate + Propionyl-CoA  (cytosol)

7. acetyl-CoA:phosphate acetyltransferase, EC 2.3.1.8
   Phosphate + H+ + Propionyl-CoA ⇌ CoA + Propionyl phosphate  (cytosol)

8. ATP:acetate phosphotransferase, EC 2.7.2.1, 2.7.2.15
   ADP + Propionyl phosphate → ATP + H+ + Propionate  (cytosol)

9. Acetyl-CoA:propanoate CoA-transferase, EC 2.8.3.1
   Propionate + Lactoyl-CoA ⇌ Propionyl-CoA + L-Lactate  (cytosol)

10. 2-oxobutanoate:ferredoxin 2-oxidoreductase (CoA-propanoylating), EC 1.2.7.1, 1.2.7.2
   CoA + 2-Oxobutyrate + 2 Oxidizedferredoxin ⇌ CO2 + 2 H+ + Propionyl-CoA + 2 Reducedferredoxin  (cytosol)